Glycine biosynthesis in Pseudomonas frederiksbergensis

Class: Amino-acid biosynthesis. Proteins placed by automatic annotation (unreviewed entries).

Sub-pathway: glycine from L-serine
Step 1 of 1: glycine hydroxymethyltransferase (EC 2.1.2.1). Genes: glyA (BLL42_15990, A0A1J0EMV4), glyA (BLL42_17310, A0A1J0EMV8), glyA (BK666_22075, A0A423JYQ5), glyA (BK666_08040, A0A423KA37)
  (6R)-5,10-methylene-5,6,7,8-tetrahydrofolate + glycine + H2O = (6S)-5,6,7,8-tetrahydrofolate + L-serine [RHEA:15481]
